Pathway: Long-term potentiation - Leopardus geoffroyi (Geoffroy's cat)
KEGG pathway lgf04720
Organism: Leopardus geoffroyi (Geoffroy's cat) (Eukaryotes > Animals > Mammals > Carnivora)
Derived from the reference map by orthology, which does not show that the pathway is active here.
Class: Organismal Systems > Nervous system

Hippocampal long-term potentiation (LTP), a long-lasting increase in synaptic efficacy, is the molecular basis for learning and memory. Tetanic stimulation of afferents in the CA1 region of the hippocampus induces glutamate release and activation of glutamate receptors in dendritic spines. A large increase in [Ca2+]i resulting from influx through NMDA receptors leads to constitutive activation of CaM kinase II (CaM KII) . Constitutively active CaM kinase II phosphorylates AMPA receptors, resulting in potentiation of the ionic conductance of AMPA receptors. Early-phase LTP (E-LTP) expression is due, in part, to this phosphorylation of the AMPA receptor. It is hypothesized that postsynaptic Ca2+ increases generated through NMDA receptors activate several signal transduction pathways including the Erk/MAP kinase and cAMP regulatory pathways. The convergence of these pathways at the level of the CREB/CRE transcriptional pathway may increase expression of a family of genes required for late-phase LTP (L-LTP).

## Interactions and regulation (reference wiring, genes placed by orthology)
  L-Glutamate activates GRIA1/GRIA2, GRIN1 group (GRIN1, GRIN2A, GRIN2B, GRIN2C, GRIN2D) and GRM1/GRM5.
  GRIA1/GRIA2 acts indirectly on GRIN1 group.
  GRIN1 group is linked to CALM3 group (CALM3, CALM2, CALML4, CALM1, CALML6, 123590535 [CALM], 123590817 [CALM]) via Calcium cation.
  CALM3 group is linked to CACNA1C and ITPR1/ITPR2/ITPR3 via Calcium cation.
  CALM3 group activates PPP3CB group (PPP3CB, PPP3CC, PPP3CA, PPP3R1, PPP3R2), ADCY1/ADCY8, CAMK2A group (CAMK2A, CAMK2G, CAMK2D, CAMK2B), HRAS/KRAS/NRAS and CAMK4.
  ADCY1/ADCY8 is linked to PRKACB/PRKACA and RAPGEF3 via 3',5'-Cyclic AMP.
  RAPGEF3 activates RAP1A/RAP1B.
  RAP1A/RAP1B activates BRAF/RAF1/ARAF.
  BRAF/RAF1/ARAF activates MAP2K1/MAP2K2.
  MAP2K1/MAP2K2 activates MAPK1/MAPK3.
  MAPK1/MAPK3 activates RPS6KA6 group (RPS6KA6, RPS6KA3, RPS6KA1, RPS6KA2).
  RPS6KA6 group activates ATF4 by phosphorylation.
  PRKACB/PRKACA activates RAP1A/RAP1B and MAPK1/MAPK3.
  PRKACB/PRKACA activates GRIA1/GRIA2 and PPP1R1A by phosphorylation.
  PPP1R1A inhibits PPP1CB/PPP1CC/PPP1CA.
  PPP1CB/PPP1CC/PPP1CA inhibits CAMK2A group.
  CAMK2A group activates GRM1/GRM5.
  CAMK2A group activates GRIA1/GRIA2 by phosphorylation.
  CAMK2A group acts indirectly on MAPK1/MAPK3.
  GRM1/GRM5 activates GNAQ.
  GNAQ activates PLCB1 group (PLCB1, PLCB4, PLCB2, PLCB3).
  PLCB1 group is linked to PRKCA/PRKCB/PRKCG via Diacylglycerol.
  PLCB1 group is linked to ITPR1/ITPR2/ITPR3 via D-myo-Inositol 1,4,5-trisphosphate.
  PRKCA/PRKCB/PRKCG acts indirectly on GRIN1 group.
  PPP3CB group inhibits PPP1R1A.
  HRAS/KRAS/NRAS activates BRAF/RAF1/ARAF.
  CAMK4 activates CREBBP/EP300 by phosphorylation.
  CREBBP/EP300 binds ATF4.

## Genes
  CALM3 (123578148): calmodulin [K02183]
  CALM2 (123580752): calmodulin [K02183]
  CALML4 (123582821): calmodulin [K02183]
  CALM1 (123584214): calmodulin [K02183]
  123590535: calmodulin [K02183]
  123590817: calmodulin [K02183]
  CALML6 (123599782): calmodulin [K02183]
  PRKCA (123603949): classical protein kinase C alpha type [K02677; EC 2.7.11.13]
  HRAS (123602147): GTPase HRas [K02833]
  PRKACB (123598133): protein kinase A [K04345; EC 2.7.11.11]
  PRKACA (123605395): protein kinase A [K04345; EC 2.7.11.11]
  PPP3CB (123577392): serine/threonine-protein phosphatase 2B catalytic subunit [K04348; EC 3.1.3.16]
  PPP3CC (123587585): serine/threonine-protein phosphatase 2B catalytic subunit [K04348; EC 3.1.3.16]
  PPP3CA (123594809): serine/threonine-protein phosphatase 2B catalytic subunit [K04348; EC 3.1.3.16]
  RAP1A (123598443): Ras-related protein Rap-1A [K04353]
  BRAF (123606964): B-Raf proto-oncogene serine/threonine-protein kinase [K04365; EC 2.7.11.1]
  RAF1 (123605995): RAF proto-oncogene serine/threonine-protein kinase [K04366; EC 2.7.11.1]
  MAP2K1 (123582852): mitogen-activated protein kinase kinase 1 [K04368; EC 2.7.12.2]
  MAP2K2 (123605114): mitogen-activated protein kinase kinase 2 [K04369; EC 2.7.12.2]
  MAPK1 (123587689): mitogen-activated protein kinase 1/3 [K04371; EC 2.7.11.24]
  MAPK3 (123589819): mitogen-activated protein kinase 1/3 [K04371; EC 2.7.11.24]
  RPS6KA6 (123594299): ribosomal protein S6 kinase alpha-1/2/3/6 [K04373; EC 2.7.11.1]
  RPS6KA3 (123595131): ribosomal protein S6 kinase alpha-1/2/3/6 [K04373; EC 2.7.11.1]
  RPS6KA1 (123597416): ribosomal protein S6 kinase alpha-1/2/3/6 [K04373; EC 2.7.11.1]
  RPS6KA2 (123609289): ribosomal protein S6 kinase alpha-1/2/3/6 [K04373; EC 2.7.11.1]
  ATF4 (123591500): cyclic AMP-dependent transcription factor ATF-4 [K04374]
  CREBBP (123589147): E1A/CREB-binding protein [K04498; EC 2.3.1.48]
  EP300 (123591528): E1A/CREB-binding protein [K04498; EC 2.3.1.48]
  CAMK2A (123576376): calcium/calmodulin-dependent protein kinase (CaM kinase) II [K04515; EC 2.7.11.17]
  CAMK2G (123577405): calcium/calmodulin-dependent protein kinase (CaM kinase) II [K04515; EC 2.7.11.17]
  CAMK2D (123593459): calcium/calmodulin-dependent protein kinase (CaM kinase) II [K04515; EC 2.7.11.17]
  CAMK2B (123606146): calcium/calmodulin-dependent protein kinase (CaM kinase) II [K04515; EC 2.7.11.17]
  GRM1 (123609127): metabotropic glutamate receptor 1 [K04603]
  GRM5 (123601043): metabotropic glutamate receptor 5 [K04604]
  GNAQ (123593351): guanine nucleotide-binding protein G(q) subunit alpha [K04634]
  CACNA1C (123591276): voltage-dependent calcium channel L type alpha-1C [K04850]
  ITPR1 (123605915): inositol 1,4,5-triphosphate receptor type 1 [K04958]
  ITPR2 (123590145): inositol 1,4,5-triphosphate receptor type 2 [K04959]
  ITPR3 (123608252): inositol 1,4,5-triphosphate receptor type 3 [K04960]
  GRIA1 (123575836): glutamate receptor 1 [K05197]
  GRIA2 (123590958): glutamate receptor 2 [K05198]
  GRIN1 (123593831): glutamate receptor ionotropic, NMDA 1 [K05208]
  GRIN2A (123589657): glutamate receptor ionotropic, NMDA 2A [K05209]
  GRIN2B (123591726): glutamate receptor ionotropic, NMDA 2B [K05210]
  GRIN2C (123604521): glutamate receptor ionotropic, NMDA 2C [K05211]
  GRIN2D (123578107): glutamate receptor ionotropic, NMDA 2D [K05212]
  PLCB1 (123580491): phosphatidylinositol phospholipase C, beta [K05858; EC 3.1.4.11]
  PLCB4 (123580494): phosphatidylinositol phospholipase C, beta [K05858; EC 3.1.4.11]
  PLCB2 (123583174): phosphatidylinositol phospholipase C, beta [K05858; EC 3.1.4.11]
  PLCB3 (123601890): phosphatidylinositol phospholipase C, beta [K05858; EC 3.1.4.11]
  CAMK4 (123609574): calcium/calmodulin-dependent protein kinase IV [K05869; EC 2.7.11.17]
  PPP3R1 (123580885): serine/threonine-protein phosphatase 2B regulatory subunit [K06268]
  PPP3R2 (123593663): serine/threonine-protein phosphatase 2B regulatory subunit [K06268]
  PPP1CB (123581293): serine/threonine-protein phosphatase PP1 catalytic subunit [K06269; EC 3.1.3.16]
  PPP1CC (123587273): serine/threonine-protein phosphatase PP1 catalytic subunit [K06269; EC 3.1.3.16]
  PPP1CA (123601998): serine/threonine-protein phosphatase PP1 catalytic subunit [K06269; EC 3.1.3.16]
  KRAS (123591324): GTPase KRas [K07827]
  NRAS (123598503): GTPase NRas [K07828]
  RAP1B (123591646): Ras-related protein Rap-1B [K07836]
  RAPGEF3 (123591381): Rap guanine nucleotide exchange factor 3 [K08014]
  ADCY1 (123606170): adenylate cyclase 1 [K08041; EC 4.6.1.1]
  ADCY8 (123585446): adenylate cyclase 8 [K08048; EC 4.6.1.1]
  PPP1R1A (123590098): protein phosphatase 1 regulatory subunit 1A [K08050]
  ARAF (123595376): A-Raf proto-oncogene serine/threonine-protein kinase [K08845; EC 2.7.11.1]
  PRKCB (123589468): classical protein kinase C beta type [K19662; EC 2.7.11.13]
  PRKCG (123578626): classical protein kinase C gamma type [K19663; EC 2.7.11.13]
